Thiamine diphosphate biosynthesis in Bacillus taeanensis

Class: Cofactor biosynthesis. Proteins placed by automatic annotation (unreviewed entries).

Sub-pathway: thiamine phosphate from 4-amino-2-methyl-5-diphosphomethylpyrimidine and 4-methyl-5-(2-phosphoethyl)-thiazole
Step 1 of 1: thiamine phosphate synthase (EC 2.5.1.3). Genes: thiE (DS031_05965, A0A366Y2C5)
  2-[(2R,5Z)-2-carboxy-4-methylthiazol-5(2H)-ylidene]ethyl phosphate + 4-amino-2-methyl-5-(diphosphooxymethyl)pyrimidine + 2 H(+) = thiamine phosphate + CO2 + diphosphate [RHEA:47844]
  2-(2-carboxy-4-methylthiazol-5-yl)ethyl phosphate + 4-amino-2-methyl-5-(diphosphooxymethyl)pyrimidine + 2 H(+) = thiamine phosphate + CO2 + diphosphate [RHEA:47848]
  4-methyl-5-(2-phosphooxyethyl)-thiazole + 4-amino-2-methyl-5-(diphosphooxymethyl)pyrimidine + H(+) = thiamine phosphate + diphosphate [RHEA:22328]

Sub-pathway: thiamine diphosphate from thiamine phosphate
Step 1 of 1: thiamine-phosphate kinase (EC 2.7.4.16). Genes: thiL (DS031_21665, A0A366XR24)
  thiamine phosphate + ATP = thiamine diphosphate + ADP [RHEA:15913]

Not placed at a step:
Member: glycine oxidase (EC 1.4.3.19). Genes: thiO (DS031_05980, A0A366XZK6)
  glycine + O2 + H2O = glyoxylate + H2O2 + NH4(+) [RHEA:11532]
Member: tRNA uracil 4-sulfurtransferase (EC 2.8.1.4). Genes: thiI (DS031_01540, A0A366Y0T9)
  [ThiI sulfur-carrier protein]-S-sulfanyl-L-cysteine + a uridine in tRNA + 2 reduced [2Fe-2S]-[ferredoxin] + ATP + H(+) = [ThiI sulfur-carrier protein]-L-cysteine + a 4-thiouridine in tRNA + 2 oxidized [2Fe-2S]-[ferredoxin] + AMP + diphosphate [RHEA:24176]
  [ThiS sulfur-carrier protein]-C-terminal Gly-Gly-AMP + S-sulfanyl-L-cysteinyl-[cysteine desulfurase] + AH2 = [ThiS sulfur-carrier protein]-C-terminal-Gly-aminoethanethioate + L-cysteinyl-[cysteine desulfurase] + A + AMP + 2 H(+) [RHEA:43340]
Member: phosphomethylpyrimidine synthase (EC 4.1.99.17). Genes: thiC (DS031_01250, A0A366XZ20)
  5-amino-1-(5-phospho-beta-D-ribosyl)imidazole + S-adenosyl-L-methionine = 4-amino-2-methyl-5-(phosphooxymethyl)pyrimidine + CO + 5'-deoxyadenosine + formate + L-methionine + 3 H(+) [RHEA:24840]
Member: thiazole synthase (EC 2.8.1.10). Genes: thiG (DS031_05975, A0A366XW72), thiG (DS031_17005, A0A366XW88)
  [ThiS sulfur-carrier protein]-C-terminal-Gly-aminoethanethioate + 2-iminoacetate + 1-deoxy-D-xylulose 5-phosphate = [ThiS sulfur-carrier protein]-C-terminal Gly-Gly + 2-[(2R,5Z)-2-carboxy-4-methylthiazol-5(2H)-ylidene]ethyl phosphate + 2 H2O + H(+) [RHEA:26297]
Member: aminopyrimidine aminohydrolase (EC 3.5.99.2). Genes: tenA (DS031_13075, A0A366XVB2), tenA (DS031_00395, A0A366Y070)
  4-amino-5-aminomethyl-2-methylpyrimidine + H2O = 4-amino-5-hydroxymethyl-2-methylpyrimidine + NH4(+) [RHEA:31799]
  thiamine + H2O = 5-(2-hydroxyethyl)-4-methylthiazole + 4-amino-5-hydroxymethyl-2-methylpyrimidine + H(+) [RHEA:17509]
